Pyridoxine 5'-phosphate biosynthesis in Gordonibacter pamelaeae 7-10-1-b

Class: Cofactor biosynthesis. Proteins placed by automatic annotation (unreviewed entries).

Sub-pathway: pyridoxine 5'-phosphate from D-erythrose 4-phosphate
Step 3 of 5: phosphoserine transaminase (EC 2.6.1.52). Genes: serC (GPA_02260, D6E6J5)
  O-phospho-L-serine + 2-oxoglutarate = 3-phosphooxypyruvate + L-glutamate [RHEA:14329]
  4-(phosphooxy)-L-threonine + 2-oxoglutarate = (R)-3-hydroxy-2-oxo-4-phosphooxybutanoate + L-glutamate [RHEA:16573]
